MapMan bin: Carbohydrate metabolism > plastidial glycolysis > glyceraldehyde 3-phosphate dehydrogenase
Species: Medicago truncatula
Database: MapMan bin assignment (PLAZA 5.0)
Identifier: 3.12.4
Parent bin: Carbohydrate metabolism > plastidial glycolysis

Genes assigned to this bin (1):
- Medtr2g065470
